L-alanine degradation via dehydrogenase pathway in Thermoflavimicrobium daqui

Class: Amino-acid degradation. Proteins placed by automatic annotation (unreviewed entries).

Sub-pathway: NH(3) and pyruvate from L-alanine
Step 1 of 1: alanine dehydrogenase (EC 1.4.1.1). Genes: ald (DL897_00245, A0A364K8A7)
  L-alanine + NAD(+) + H2O = pyruvate + NH4(+) + NADH + H(+) [RHEA:18405]
